Organism: Acetobacter persici. Proteins placed by automatic annotation (unreviewed entries).

Sub-pathway: cob(II)yrinate a,c-diamide from sirohydrochlorin (anaerobic route)
Step 6 of 10: cobalt-precorrin-5B (C(1))-methyltransferase (EC 2.1.1.195). Genes: cbiD (DmAi_09780, A0A6V8I5R2)
  Co-precorrin-5B + S-adenosyl-L-methionine = Co-precorrin-6A + S-adenosyl-L-homocysteine [RHEA:26285]
Step 10 of 10: cobyrinate a,c-diamide synthase (glutamine-hydrolyzing) (EC 6.3.5.11). Genes: cobB (DmAi_16230, A0A6V8I8C9)
  cob(II)yrinate + 2 L-glutamine + 2 ATP + 2 H2O = cob(II)yrinate a,c diamide + 2 L-glutamate + 2 ADP + 2 phosphate + 2 H(+) [RHEA:26289]

Sub-pathway: adenosylcobalamin from cob(II)yrinate a,c-diamide
Step 2 of 7: corrinoid adenosyltransferase (EC 2.5.1.17). Genes: pduO (DmAi_01090, A0A6V8I3E3), DmAi_16210 (A0A6V8I928)
  2 cob(II)alamin + reduced [electron-transfer flavoprotein] + 2 ATP = 2 adenosylcob(III)alamin + 2 triphosphate + oxidized [electron-transfer flavoprotein] + 3 H(+) [RHEA:28671]
  2 cob(II)yrinate a,c diamide + reduced [electron-transfer flavoprotein] + 2 ATP = 2 adenosylcob(III)yrinate a,c-diamide + 2 triphosphate + oxidized [electron-transfer flavoprotein] + 3 H(+) [RHEA:11528]
Step 5 of 7: adenosylcobinamide-phosphate guanylyltransferase (EC 2.7.7.62); adenosylcobinamide kinase (EC 2.7.1.156). Genes: cobU (DmAi_11370, A0A6V8I608)
  adenosylcob(III)inamide phosphate + GTP + H(+) = adenosylcob(III)inamide-GDP + diphosphate [RHEA:22712]
  adenosylcob(III)inamide + GTP = adenosylcob(III)inamide phosphate + GDP + H(+) [RHEA:15765]
  adenosylcob(III)inamide + ATP = adenosylcob(III)inamide phosphate + ADP + H(+) [RHEA:15769]
Step 7 of 7: adenosylcobinamide-GDP ribazoletransferase (EC 2.7.8.26). Genes: cobV (DmAi_15980, A0A6V8I7J1)
  alpha-ribazole + adenosylcob(III)inamide-GDP = adenosylcob(III)alamin + GMP + H(+) [RHEA:16049]
  alpha-ribazole 5'-phosphate + adenosylcob(III)inamide-GDP = adenosylcob(III)alamin 5'-phosphate + GMP + H(+) [RHEA:23560]

Not placed at a step:
Other members. Genes: DmAi_09820 (A0A6V8I5S5), cobM (DmAi_09790, A0A6V8I5V0), cobJ (DmAi_09830, A0A6V8I684), cobL (DmAi_09810, A0A6V8I770), cobD (DmAi_16070, A0A6V8I7F5), cobQ (DmAi_16200, A0A6V8I7S0), cobH (DmAi_09850, A0A6V8I8K0), cobI (DmAi_09840, A0A6V8IC57)

Pathway: adenosylcobalamin biosynthesis (cofactor biosynthesis) in Acetobacter persici.
